Organism: Prunus mume
Source: PlantRegMap
Method: promoter motif matches that lie in conserved elements or pass the FunTFBS conservation filter

Targets with a functional binding site (FunTFBS) (5):
LOC103318737, LOC103333812, LOC103338510, LOC103320534, LOC103332156

Targets with a motif in a conserved element (42):
LOC103325229, LOC107881998, LOC103330087, LOC103335491, LOC103334633, LOC103338686, LOC103322258, LOC103339971, LOC103323639, LOC107881171, LOC103322552, LOC103341205, LOC103340854, LOC103335305, LOC103325783, LOC103334152, LOC103335830, LOC103333111, trnI-CAU, LOC103337747, rpl23, LOC103337795, LOC103333952, ycf2, LOC103325808,
LOC103320613, LOC103320578, LOC103339323, LOC103334138, LOC103341667, LOC103328775, LOC103321644, TRNAM-CAU, LOC103324417, LOC103335307, LOC103327975, LOC103327326, LOC103319155, LOC103335306, LOC103320353, LOC103331684, LOC103326288

Regulon: LOC103324655 targets
Product: ethylene-responsive transcription factor RAP2-7
